Pathway: Ascorbate and aldarate metabolism - Actinoplanes ianthinogenes
KEGG pathway aih00053
Organism: Actinoplanes ianthinogenes (Prokaryotes > Bacteria > Actinomycetota > Actinoplanes)
Genes are placed on KEGG's reference pathway by orthology. The organism may not use every step.
Class: Metabolism > Carbohydrate metabolism

[Reactions]
  UDP-glucose => UDP-glucuronate. UDP-glucose + H2O + 2 NAD+ <=> UDP-glucuronate + 2 NADH + 2 H+ (R00286, EC 1.1.1.22). Catalysed by UDPglucose 6-dehydrogenase: Aiant_71700.
  L-Gulonate <=> L-Gulono-1,4-lactone. L-Gulono-1,4-lactone + H2O <=> L-Gulonate (R02933, EC 3.1.1.17). Catalysed by gluconolactonase: Aiant_05300.
  L-Ribulose 5-phosphate <=> D-Xylulose 5-phosphate (R05850, EC 5.1.3.4). Catalysed by L-ribulose-5-phosphate 4-epimerase: araD (Aiant_12830).
  L-Galactose => L-Galactono-1,4-lactone. L-Galactose + NAD+ <=> L-Galactono-1,4-lactone + NADH + H+ (R07675, EC 1.1.1.122). Catalysed by D-threo-aldose 1-dehydrogenase: Aiant_89220.
  D-Glucuronolactone <=> D-Glucarate. D-Glucuronolactone + NAD+ + 2 H2O <=> D-Glucarate + NADH + H+ (R02957, EC 1.2.1.3). Catalysed by aldehyde dehydrogenase (NAD+): dhaS (Aiant_18370), Aiant_35190, Aiant_36110.
  2,5-Dioxopentanoate <=> 2-Oxoglutarate. 2,5-Dioxopentanoate + NADP+ + H2O <=> 2-Oxoglutarate + NADPH + H+ (R00264, EC 1.2.1.3). Catalysed by aldehyde dehydrogenase (NAD+): dhaS, Aiant_35190, Aiant_36110.
